SNARE interactions in vesicular transport - Paramisgurnus dabryanus (large-scale loach)
KEGG pathway pdab04130
Organism: Paramisgurnus dabryanus (large-scale loach) (Eukaryotes > Animals > Fishes > Cypriniformes)
Genes are placed on KEGG's reference pathway by orthology. The organism may not use every step.
Class: Genetic Information Processing > Folding, sorting and degradation

Interactions and regulation (reference wiring, genes placed by orthology)
vamp1b group (vamp1b, vamp1a, vamp2, vamp3) activates the complex of snap23.1 + stx1a group (stx1a, stx2a, stx3a, stx3b, stx2b, stx1b, stx4).
vamp4 activates the complex of snap23.1 + stx1a group.
vamp4 activates the complex of stx16 + stx6 + vti1a.
ykt6 activates the complex of vti1a + stx7l.
bet1l/bet1 activates the complex of sec22bb/sec22ba + gosr2/135737682 [GOSR2] + stx5a/stx5al.
sec22bb/sec22ba activates the complex of bnip1a/bnip1b/135753306 [SEC20] + use1 + stx18.

Genes
stx1a (135771439): syntaxin 1A [K04560]
stx2a (135721761): (RefSeq) syntaxin 2a [K08486]
stx3a (135746740): (RefSeq) syntaxin-3 [K08486]
stx3b (135748282): (RefSeq) syntaxin 3b isoform X1 [K08486]
stx2b (135757550): (RefSeq) syntaxin-2 isoform X1 [K08486]
stx1b (135775691): (RefSeq) syntaxin-1B [K08486]
stx11a (135735710): syntaxin 11 [K08487]
stx11b.1 (135738651): syntaxin 11 [K08487]
stx11b.2 (135738848): syntaxin 11 [K08487]
stx19 (135782650): syntaxin 11 [K08487]
stx7l (135738352): (RefSeq) syntaxin-7 [K08488]
stx16 (135770031): syntaxin 16 [K08489]
stx5a (135761998): syntaxin 5 [K08490]
stx5al (135776382): syntaxin 5 [K08490]
stx17 (135743230): syntaxin 17 [K08491]
stx18 (135760489): syntaxin 18 [K08492]
vti1a (135744669): vesicle transport through interaction with t-SNAREs 1 [K08493]
gosr1 (135771056): Golgi SNAP receptor complex member 1 [K08495]
135737682: Golgi SNAP receptor complex member 2-like [K08496]
gosr2 (135752295): Golgi SNAP receptor complex member 2 [K08496]
bnip1a (135748352): protein transport protein SEC20 [K08497]
135753306: vesicle transport protein SEC20-like [K08497]
bnip1b (135776488): protein transport protein SEC20 [K08497]
stx6 (135727532): syntaxin 6 [K08498]
bet1l (135781173): blocked early in transport 1 [K08504]
bet1 (135781444): blocked early in transport 1 [K08504]
use1 (135725222): unconventional SNARE in the endoplasmic reticulum protein 1 [K08507]
snap23.1 (135778055): (RefSeq) synaptosome associated protein 23.1 isoform X1 [K08508]
snap29 (135730408): synaptosomal-associated protein 29 [K08509]
vamp1b (135751845): vesicle-associated membrane protein 1 [K08510]
135718289: vesicle-associated membrane protein 8 [K08512]
vamp8 (135732325): vesicle-associated membrane protein 8 [K08512]
vamp4 (135739083): vesicle-associated membrane protein 4 [K08513]
vamp5 (135732324): vesicle-associated membrane protein 5 [K08514]
vamp7 (135760838): (RefSeq) vesicle-associated membrane protein 7 [K08515]
ykt6 (135745654): synaptobrevin homolog YKT6 [K08516]
sec22bb (135729248): vesicle transport protein SEC22 [K08517]
sec22ba (135749895): vesicle transport protein SEC22 [K08517]
stx4 (135720350): (RefSeq) syntaxin-4 [K13502]
vamp1a (135777117): vesicle-associated membrane protein 2 [K13504]
vamp2 (135779752): vesicle-associated membrane protein 2 [K13504]
vamp3 (135740678): vesicle-associated membrane protein 3 [K13505]
